Organism: Mesocestoides corti. Proteins placed by automatic annotation (unreviewed entries).

Member: triacylglycerol lipase (EC 3.1.1.3); hormone-sensitive lipase (EC 3.1.1.79). Genes: MCOS_LOCUS7103 (A0A0R3UI76)
  a triacylglycerol + H2O = a diacylglycerol + a fatty acid + H(+) [RHEA:12044]
  1-(9Z-octadecenoyl)-glycerol + H2O = glycerol + (9Z)-octadecenoate + H(+) [RHEA:38487]
  1,2,3-tri-(9Z-octadecenoyl)-glycerol + H2O = di-(9Z)-octadecenoylglycerol + (9Z)-octadecenoate + H(+) [RHEA:38575]
  2-(9Z-octadecenoyl)-glycerol + H2O = glycerol + (9Z)-octadecenoate + H(+) [RHEA:38491]
  1,2-di-(9Z-octadecenoyl)-glycerol + (9Z)-octadecenoate + H(+) = 1,2,3-tri-(9Z-octadecenoyl)-glycerol + H2O [RHEA:38379]
  2-(5Z,8Z,11Z,14Z-eicosatetraenoyl)-glycerol + H2O = glycerol + (5Z,8Z,11Z,14Z)-eicosatetraenoate + H(+) [RHEA:26132]
  a diacylglycerol + H2O = a monoacylglycerol + a fatty acid + H(+) [RHEA:32731]
  all-trans-retinyl hexadecanoate + H2O = all-trans-retinol + hexadecanoate + H(+) [RHEA:13933]
  1,2-di-(9Z-octadecenoyl)-glycerol + H2O = (9Z-octadecenoyl)-glycerol + (9Z)-octadecenoate + H(+) [RHEA:38455]
  1,2-di-(9Z-octadecenoyl)-sn-glycerol + H2O = (9Z-octadecenoyl)-glycerol + (9Z)-octadecenoate + H(+) [RHEA:39935]
  a monoacylglycerol + H2O = glycerol + a fatty acid + H(+) [RHEA:15245]
  1,3-di-(9Z-octadecenoyl)-glycerol + H2O = 1-(9Z-octadecenoyl)-glycerol + (9Z)-octadecenoate + H(+) [RHEA:39939]
  cholesteryl (9Z-octadecenoate) + H2O = cholesterol + (9Z)-octadecenoate + H(+) [RHEA:33875]
  2,3-di-(9Z)-octadecenoyl-sn-glycerol + H2O = 2-(9Z-octadecenoyl)-glycerol + (9Z)-octadecenoate + H(+) [RHEA:38383]
  1,2-di-(9Z-octadecenoyl)-glycerol + H2O = 2-(9Z-octadecenoyl)-glycerol + (9Z)-octadecenoate + H(+) [RHEA:38659]
  1-O-hexadecyl-2-acetyl-sn-glycerol + H2O = 1-O-hexadecyl-sn-glycerol + acetate + H(+) [RHEA:38563]

Pathway: triacylglycerol degradation (glycerolipid metabolism) in Mesocestoides corti.
